1,4-dihydroxy-2-naphthoate biosynthesis in Breznakibacter xylanolyticus

Class: Quinol/quinone metabolism. Proteins placed by automatic annotation (unreviewed entries).

Sub-pathway: 1,4-dihydroxy-2-naphthoate from chorismate
Step 2 of 7: 2-succinyl-5-enolpyruvyl-6-hydroxy-3-cyclohexene-1-carboxylic-acid synthase (EC 2.2.1.9). Genes: menD (LX69_02817, A0A2W7NNL9)
  isochorismate + 2-oxoglutarate + H(+) = 5-enolpyruvoyl-6-hydroxy-2-succinyl-cyclohex-3-ene-1-carboxylate + CO2 [RHEA:25593]
Step 6 of 7: 1,4-dihydroxy-2-naphthoyl-CoA synthase (EC 4.1.3.36). Genes: menB (LX69_02818, A0A2W7MZ47)
  2-succinylbenzoyl-CoA + H(+) = 1,4-dihydroxy-2-naphthoyl-CoA + H2O [RHEA:26562]
